FAD biosynthesis in Zobellella denitrificans

Class: Cofactor biosynthesis. Proteins placed by automatic annotation (unreviewed entries).

Sub-pathway: FAD from FMN
Step 1 of 1: FAD synthase (EC 2.7.7.2); riboflavin kinase (EC 2.7.1.26). Genes: AN401_02740 (A0A231N062)
  FMN + ATP + H(+) = FAD + diphosphate [RHEA:17237]
  riboflavin + ATP = FMN + ADP + H(+) [RHEA:14357]
